Interleukin-12 signaling

Organism: Canis familiaris
Source: Reactome R-CFA-9020591; GO: interleukin-12-mediated signaling pathway (GO:0035722)

Inferred computationally, by protein orthology, from the curated human pathway; names of forms and residue numbers follow that pathway's proteins.

References, PMID: 12563297, 12948519

Part of: Interleukin-12 family signaling

Steps (the source gives no order; links and order are inferred where one step's product is used by another):

Reaction 1: IL12B dimerizes
Inputs: 2 IL12B
Outputs: 2xIL12B
Takes place in: endoplasmic reticulum lumen
Catalysed by: P4HB, protein disulfide isomerase activity (EC 5.3.4.1)
Where:
  2xIL12B = complex of 2 IL12B
References, PMID: 25259790, 7527811, 7843232, 11054122
Leads to: step 2

Reaction 2: IL12B:IL12B translocates from ER lumen to the extracellular region
Inputs: 2xIL12B [endoplasmic reticulum lumen]
Outputs: 2xIL12B [extracellular region]
References, PMID: 7527811, 15720785, 10779781
Leads to: step 6

Reaction 3: IL12RB1:TYK2 binds IL12RB2:JAK2
Inputs: IL12RB1:TYK2 + IL12RB2:JAK2
Outputs: IL12RB1:TYK2:IL12RB2:JAK2
Takes place in: plasma membrane
Where:
  IL12RB1:TYK2 = complex of TYK2, IL12RB1
  IL12RB2:JAK2 = complex of JAK2, IL12RB2
  IL12RB1:TYK2:IL12RB2:JAK2 = complex of IL12RB1:TYK2, IL12RB2:JAK2
References, PMID: 8943050, 8958964, 9038232
Leads to: step 6

Reaction 4: IL12B is traslocated to the extracellular space
Inputs: IL12B [cytosol]
Outputs: IL12B [extracellular region]
References, PMID: 20054003
Leads to: step 6

Reaction 5: Interleukin-12 translocates to the extracellular space
Inputs: IL12A:IL12B [late endosome lumen]
Outputs: IL12A:IL12B [extracellular region]
Positive regulators: VAMP7 [late endosome membrane]
Inhibitors (-): VAMP7 [late endosome membrane]
Where:
  IL12A:IL12B = complex of IL12A, IL12B
References, PMID: 26972013
Leads to: step 6

Reaction 6: Interleukin-12 binds Interleukin-12 receptor
Inputs: IL12A:IL12B [extracellular region] + IL12RB1:TYK2:IL12RB2:JAK2 [plasma membrane]
Outputs: IL12A:IL12RB1:TYK2:IL12B:IL12RB2:JAK2 [plasma membrane]
Inhibitors (-): IL12B [extracellular region] | 2xIL12B [extracellular region]
Where:
  IL12A:IL12RB1:TYK2:IL12B:IL12RB2:JAK2 = complex of IL12A:IL12B, IL12RB1:TYK2:IL12RB2:JAK2
References, PMID: 1674604, 7527811, 1578138, 15720785, 10779781, 7911493, 10899108
Leads to: step 9, step 7, step 8

Reaction 7: IL12 bound to IL12R internalises
Inputs: IL12A:IL12RB1:TYK2:IL12B:IL12RB2:JAK2
Outputs: IL12A:IL12RB1:TYK2:IL12B:IL12RB2:JAK2
Takes place in: plasma membrane
References, PMID: 12893768, 1578138, 7911493
Leads to: step 9, step 8

Reaction 8: Interleukin-12 dissociates from Interleukin-12 receptor
Inputs: IL12A:IL12RB1:TYK2:IL12B:IL12RB2:JAK2 [plasma membrane]
Outputs: IL12A:IL12B [extracellular region] + IL12RB1:TYK2:IL12RB2:JAK2 [plasma membrane]
References, PMID: 9498755, 1578138
Leads to: step 6

Reaction 9: JAK2 and TYK2 activation after IL12:IL12R interaction
Inputs: IL12A:IL12RB1:TYK2:IL12B:IL12RB2:JAK2 [plasma membrane] + 2 ATP [cytosol]
Outputs: IL12A:IL12B:IL12RB1:p-Y-TYK2:IL12RB2:p-JAK2 [plasma membrane] + 2 ADP [cytosol]
Catalysed by: IL12A:IL12RB1:TYK2:IL12B:IL12RB2:JAK2 [plasma membrane], transmembrane receptor protein tyrosine kinase activity (EC 2.7.10.1)
Where:
  IL12A:IL12B:IL12RB1:p-Y-TYK2:IL12RB2:p-JAK2 = complex of IL12A:IL12B, IL12RB2:p-JAK2, IL12RB1:p-Y-TYK2
  IL12RB2:p-JAK2 = complex of p-JAK2, IL12RB2
  p-JAK2: with phosphorylated residue
  IL12RB1:p-Y-TYK2 = complex of p-Y-TYK2, IL12RB1
  p-Y-TYK2: with O4'-phospho-L-tyrosine
References, PMID: 7638186, 18389480
Leads to: step 10

Reaction 10: IL12RB2 in IL12A:IL12RB1:p-Y-TYK2:IL12B:IL12RB2:p-JAK2 is phosphorylated
Inputs: IL12A:IL12B:IL12RB1:p-Y-TYK2:IL12RB2:p-JAK2 [plasma membrane] + ATP [cytosol]
Outputs: IL12A:IL12B:IL12RB1:p-Y800-IL12RB2:p-Y-TYK2:p-JAK2 [plasma membrane] + ADP [cytosol]
Catalysed by: IL12A:IL12B:IL12RB1:p-Y-TYK2:IL12RB2:p-JAK2 [plasma membrane], transmembrane receptor protein tyrosine kinase activity (EC 2.7.10.1)
Where:
  IL12A:IL12B:IL12RB1:p-Y800-IL12RB2:p-Y-TYK2:p-JAK2 = complex of IL12A:IL12B, p-Y800-IL12RB2:p-JAK2, IL12RB1:p-Y-TYK2
  p-Y800-IL12RB2:p-JAK2 (as a complex) = complex of p-Y800-IL12RB2:p-JAK2, IL12RB1:JAK1
  p-Y800-IL12RB2:p-JAK2 = complex of phospho-IL12RB2, p-JAK2
  phospho-IL12RB2: with O4'-phospho-L-tyrosine at 800
  IL12RB1:JAK1 = complex of JAK1, IL12RB1
References, PMID: 10415122
Leads to: step 11

Reaction 11: STAT4 binds to IL12RB2 in Interleukin-12 receptor complex
Inputs: IL12A:IL12B:IL12RB1:p-Y800-IL12RB2:p-Y-TYK2:p-JAK2 [plasma membrane] + 2 STAT4 [cytosol]
Outputs: IL12A:IL12B:IL12RB1:p-Y800-IL12RB2:p-Y-TYK2:p-JAK2:2xSTAT4 [plasma membrane]
Where:
  IL12A:IL12B:IL12RB1:p-Y800-IL12RB2:p-Y-TYK2:p-JAK2:2xSTAT4 = complex of IL12A:IL12B:IL12RB1:p-Y800-IL12RB2:p-Y-TYK2:p-JAK2, 2 STAT4
References, PMID: 10415122

Reaction 12: p-Y693-STAT4 dissociates after IL12:IL12R interaction
Inputs: 2xp-Y693-STAT4:IL12A:IL12B:IL12RB1:p-Y800-IL12RB2:p-Y-TYK2:p-JAK2 [plasma membrane]
Outputs: 2 phospho-STAT4 [cytosol]
Where:
  2xp-Y693-STAT4:IL12A:IL12B:IL12RB1:p-Y800-IL12RB2:p-Y-TYK2:p-JAK2 = complex of 2 phospho-STAT4, IL12A:IL12B:IL12RB1:p-Y800-IL12RB2:p-Y-TYK2:p-JAK2
  phospho-STAT4: with O4'-phospho-L-tyrosine at 693
References, PMID: 15087447, 7528775, 8943379
Leads to: step 13

Reaction 13: p-Y693-STAT4 dimerizes
Inputs: 2 phospho-STAT4
Outputs: p-Y693-STAT4 dimer
Takes place in: cytosol
Where:
  p-Y693-STAT4 dimer = complex of 2 phospho-STAT4
References, PMID: 8700208, 9890938, 8700209
Leads to: step 14

Reaction 14: p-Y693-STAT4 dimer translocates to the nucleus
Inputs: p-Y693-STAT4 dimer [cytosol]
Outputs: p-Y693-STAT4 dimer [nucleoplasm]
References, PMID: 12893768, 7638186, 9890938, 15004198

Reaction 15: IL12A binds IL12B
Inputs: IL12B + IL12A
Outputs: IL12A:IL12B
Takes place in: endoplasmic reticulum lumen
Catalysed by: P4HB, protein disulfide isomerase activity (EC 5.3.4.1)
References, PMID: 1347984, 2204066, 15720785, 10899108, 2504877

Participating genes (10): IL12A, IL12B, IL12RB1, IL12RB2, JAK1, JAK2, P4HB, STAT4, TYK2, VAMP7